# Phenazine biosynthesis - Luteipulveratus mongoliensis
KEGG pathway lmoi00405
Organism: Luteipulveratus mongoliensis (Prokaryotes > Bacteria > Actinomycetota > Luteipulveratus)
Genes are placed on KEGG's reference pathway by orthology. The organism may not use every step.
Class: Metabolism > Biosynthesis of other secondary metabolites

[Reactions]
5-Methylphenazine-1-carboxylate => Pyocyanine. 5-Methylphenazine-1-carboxylate + NADH + Oxygen <=> Pyocyanine + NAD+ + CO2 + H2O (R11346, EC 1.14.13.218). Catalysed by 5-methylphenazine-1-carboxylate 1-monooxygenase: VV02_01275.
Chorismate => Anthranilate. Chorismate + L-Glutamine <=> Anthranilate + Pyruvate + L-Glutamate (R00986, EC 4.1.3.27). Catalysed by anthranilate synthase component I: VV02_14195.
Phenazine-1-carboxylate => 1-Hydroxyphenazine. Phenazine-1-carboxylate + NADH + Oxygen + H+ <=> 1-Hydroxyphenazine + NAD+ + CO2 + H2O (R11578, EC 1.14.13.218). Catalysed by 5-methylphenazine-1-carboxylate 1-monooxygenase: VV02_01275.
